A KEGG organism pathway
Organism: Cutibacterium acnes TypeIA2 P.acn31 (Prokaryotes > Bacteria > Actinomycetota > Cutibacterium)
Projected from a reference pathway through KEGG orthologs, so not all of it need apply to this organism.

Reaction sequence 1 (genes listed for only part of it):
(1) Acetyl-CoA => Pyruvate. 2 Reduced ferredoxin + Acetyl-CoA + CO2 + 2 H+ <=> 2 Oxidized ferredoxin + Pyruvate + CoA (R01196, EC 1.2.7.1, 1.2.7.11). Catalysed by 2-oxoglutarate/2-oxoacid ferredoxin oxidoreductase subunit alpha: TIA2EST36_09290; 2-oxoglutarate/2-oxoacid ferredoxin oxidoreductase subunit beta: TIA2EST36_09295; pyruvate-ferredoxin/flavodoxin oxidoreductase: TIA2EST36_00825. Alternatively: Pyruvate + CoA + Oxidized flavodoxin <=> Acetyl-CoA + CO2 + Reduced flavodoxin (R10866, EC 1.2.8.1). Catalysed by pyruvate-ferredoxin/flavodoxin oxidoreductase: TIA2EST36_00825.
(2) Pyruvate => Phosphoenolpyruvate. ATP + Pyruvate + Orthophosphate <=> AMP + Phosphoenolpyruvate + Diphosphate (R00206, EC 2.7.9.1). Catalysed by pyruvate, orthophosphate dikinase: TIA2EST36_10000.
(3) Phosphoenolpyruvate => Oxaloacetate. Reaction R00345. No gene is listed for this step.
(4) Oxaloacetate => (S)-Malate. (S)-Malate + NAD+ <=> Oxaloacetate + NADH + H+ (R00342, EC 1.1.1.37). Catalysed by malate dehydrogenase: TIA2EST36_08530.
(5) (S)-Malate <=> Fumarate. (S)-Malate <=> Fumarate + H2O (R01082, EC 4.2.1.2). Catalysed by fumarate hydratase, class II: fumC (TIA2EST36_11210).
(6) Fumarate <=> Succinate. Quinone + Succinate <=> Hydroquinone + Fumarate (R02164, EC 1.3.5.1). Catalysed by succinate dehydrogenase flavoprotein subunit: sdhA (TIA2EST36_04700), sdhA (TIA2EST36_07145); succinate dehydrogenase iron-sulfur subunit: TIA2EST36_04705, TIA2EST36_07140; succinate dehydrogenase cytochrome b subunit: TIA2EST36_04695, TIA2EST36_07150.
(7) Succinate => Succinyl-CoA. ATP + Succinate + CoA <=> ADP + Orthophosphate + Succinyl-CoA (R00405, EC 6.2.1.5). Catalysed by succinyl-CoA synthetase alpha subunit: TIA2EST36_08600; succinyl-CoA synthetase beta subunit: sucC (TIA2EST36_08605).
(8) Succinyl-CoA => 2-Oxoglutarate. 2 Reduced ferredoxin + Succinyl-CoA + CO2 + 2 H+ <=> 2 Oxidized ferredoxin + 2-Oxoglutarate + CoA (R01197, EC 1.2.7.11, 1.2.7.3). Catalysed by 2-oxoglutarate/2-oxoacid ferredoxin oxidoreductase subunit alpha: TIA2EST36_09290; 2-oxoglutarate/2-oxoacid ferredoxin oxidoreductase subunit beta: TIA2EST36_09295.
(9) 2-Oxoglutarate => Isocitrate. Isocitrate + NADP+ <=> 2-Oxoglutarate + CO2 + NADPH + H+ (R00267, EC 1.1.1.42). Catalysed by isocitrate dehydrogenase: TIA2EST36_08520.
(10) Isocitrate => cis-Aconitate. Isocitrate <=> cis-Aconitate + H2O (R01900, EC 4.2.1.3). Catalysed by aconitate hydratase: TIA2EST36_05250.
(11) cis-Aconitate => Citrate. Citrate <=> cis-Aconitate + H2O (R01325, EC 4.2.1.3). Catalysed by aconitate hydratase: TIA2EST36_05250.
(12) Citrate => (3S)-Citryl-CoA. Reaction R01322. No gene is listed for this step.
(13) (3S)-Citryl-CoA => Oxaloacetate + Acetyl-CoA. Reaction R00354. No gene is listed for this step.

Further reactions:
- (S)-Methylmalonyl-CoA => (R)-Methylmalonyl-CoA. (R)-Methylmalonyl-CoA <=> (S)-Methylmalonyl-CoA (R02765, EC 5.1.99.1). Catalysed by methylmalonyl-CoA/ethylmalonyl-CoA epimerase: TIA2EST36_05455.
- (R)-Methylmalonyl-CoA <=> Succinyl-CoA (R00833, EC 5.4.99.2). Catalysed by methylmalonyl-CoA mutase: TIA2EST36_02975, TIA2EST36_02980.
- 3-Methylfumaryl-CoA => (3S)-Citramalyl-CoA. 3-Methylfumaryl-CoA + H2O <=> (3S)-Citramalyl-CoA (R09282, EC 4.2.1.153). Catalysed by 3-methylfumaryl-CoA hydratase: TIA2EST36_10650.
- Formate + Tetrahydrofolate => 10-Formyltetrahydrofolate. Tetrahydrofolate + Formate + ATP <=> ADP + Orthophosphate + 10-Formyltetrahydrofolate (R00943, EC 6.3.4.3). Catalysed by formate--tetrahydrofolate ligase: TIA2EST36_00240.
- 10-Formyltetrahydrofolate => 5,10-Methenyltetrahydrofolate. 5,10-Methenyltetrahydrofolate + H2O <=> 10-Formyltetrahydrofolate + H+ (R01655, EC 3.5.4.9). Catalysed by methylenetetrahydrofolate dehydrogenase (NADP+) / methenyltetrahydrofolate cyclohydrolase: TIA2EST36_08545.
- 5,10-Methenyltetrahydrofolate => 5,10-Methylenetetrahydrofolate. 5,10-Methylenetetrahydrofolate + NADP+ <=> 5,10-Methenyltetrahydrofolate + NADPH (R01220, EC 1.5.1.5). Catalysed by methylenetetrahydrofolate dehydrogenase (NADP+) / methenyltetrahydrofolate cyclohydrolase: TIA2EST36_08545.

This pathway is Carbon fixation pathways in prokaryotes - Cutibacterium acnes TypeIA2 P.acn31.
KEGG pathway pax00720
Class: Metabolism > Energy metabolism

Carbon fixation is an important pathway for autotrophs living in various environments. Plants and cyanobacteria fix CO2 as organic compounds using solar energy mainly by the reductive pentose phosphate cycle (also called Calvin cycle, Calvin-Benson cycle, or Calvin-Benson-Bassham cycle). There are, at least, five additional carbon fixation pathways known to exist in autotrophic bacteria and archaea, which differ in reducing compounds, energy source, and oxygen sensitivity of enzymes. (i) The reductive citric acid cycle (Arnon-Buchanan cycle) is found in microaerophiles and anaerobes, such as green sulfur bacteria. In one complete turn of this cycle, four molecules of CO2 are fixed by the enzymes that are sensitive to oxygen, resulting in the production of one molecule of oxaloacetate, which is itself an intermediate of the cycle. (ii) The reductive acetyl-CoA pathway (Wood-Ljungdahl pathway) is found in strictly anaerobic bacteria and archaea (Proteobacteria, Planctomycetes, Spirochaetes, and Euryarchaeota), some of which are methane-forming. A bifunctional enzyme, carbon monoxide dehydrogenase/acetyl-CoA synthase, catalyzes the reactions from CO2 to CO and from CO2 to a methyl group, and then to generate acetyl-CoA. (iii) The 3-hydroxypropionate bicycle is found in some green non-sulphur bacteria of the family Chloroflexaceae. In one complete turn of this bicycle, three molecules of bicarbonate are converted into one molecule of pyruvate. In addition, this bicycle provides the secondary benefit of useful intermediates for biosynthesis: acetyl-CoA, glyoxylate, and succinyl-CoA. (iv) The hydroxypropionate-hydroxybutyrate cycle is found in aerobic Crenarchaeota, Acidianus, Metallosphaera, and Sulfolobales. Some of the intermediates and the carboxylation reactions are the same as in the 3-hydroxypropionate bicycle. One complete turn of this cycle generates two molecules of acetyl-CoA, one of which is reutilized in the the cycle and the other is removed for cell material biosynthesis. (v) The dicarboxylate-hydroxybutyrate cycle was named after its intermediates: succinate (a kind of dicarboxylate) and hydroxybutyrate. This cycle has been found only in Ignicoccus hospitals, a strictly anaerobic hyperthermophilic archaea. Recent genome study suggests that this cycle may exist in Desulfurococcales (to which Ignicoccus belongs) and Thermoproteales (a taxon close to the origin of archaea). The first half of the cycle, from acetyl-CoA to succinate-CoA, corresponds to the reductive citric acid cycle and the latter half of the cycle, from succinate-CoA to two molecules of acetyl-CoA, corresponds to the hydroxypropionate-hydroxybutyrate cycle.
